Organism: Heliomicrobium modesticaldum Ice1. Proteins placed by automatic annotation (unreviewed entries).

Sub-pathway: (S)-tetrahydrodipicolinate from L-aspartate
Step 1 of 4: aspartate kinase (EC 2.7.2.4). Genes: HM1_1939 (B0TFR7), HM1_2331 (B0THT1)
  L-aspartate + ATP = 4-phospho-L-aspartate + ADP [RHEA:23776]
Step 2 of 4: aspartate-semialdehyde dehydrogenase (EC 1.2.1.11). Genes: asd (HM1_2330, B0THT0)
  L-aspartate 4-semialdehyde + phosphate + NADP(+) = 4-phospho-L-aspartate + NADPH + H(+) [RHEA:24284]
Step 4 of 4: 4-hydroxy-tetrahydrodipicolinate reductase (EC 1.17.1.8). Genes: dapB (HM1_2327, B0THS7)
  (S)-2,3,4,5-tetrahydrodipicolinate + NADP(+) + H2O = (2S,4S)-4-hydroxy-2,3,4,5-tetrahydrodipicolinate + NADPH + H(+) [RHEA:35331]
  (S)-2,3,4,5-tetrahydrodipicolinate + NAD(+) + H2O = (2S,4S)-4-hydroxy-2,3,4,5-tetrahydrodipicolinate + NADH + H(+) [RHEA:35323]

Sub-pathway: L-lysine from DL-2,6-diaminopimelate
Step 1 of 1: diaminopimelate decarboxylase (EC 4.1.1.20). Genes: lysA (HM1_1878, B0TFB9)
  meso-2,6-diaminopimelate + H(+) = L-lysine + CO2 [RHEA:15101]

Pathway: L-lysine biosynthesis via DAP pathway (amino-acid biosynthesis) in Heliomicrobium modesticaldum Ice1.
